Biotin biosynthesis in Pseudogulbenkiania subflava DSM 22618

Class: Cofactor biosynthesis. Proteins placed by automatic annotation (unreviewed entries).

Sub-pathway: 7,8-diaminononanoate from 8-amino-7-oxononanoate (SAM route)
Step 1 of 1: adenosylmethionine--8-amino-7-oxononanoate transaminase (EC 2.6.1.62). Genes: bioA (SAMN02745746_03737, A0A1Y6CAT4)
  (8S)-8-amino-7-oxononanoate + S-adenosyl-L-methionine = S-adenosyl-4-methylsulfanyl-2-oxobutanoate + (7R,8S)-7,8-diammoniononanoate [RHEA:16861]

Sub-pathway: biotin from 7,8-diaminononanoate
Step 1 of 2: dethiobiotin synthase (EC 6.3.3.3). Genes: bioD (SAMN02745746_02692, A0A1Y6BXU3)
  (7R,8S)-7,8-diammoniononanoate + CO2 + ATP = (4R,5S)-dethiobiotin + ADP + phosphate + 3 H(+) [RHEA:15805]
Step 2 of 2: biotin synthase (EC 2.8.1.6). Genes: bioB (SAMN02745746_00188, A0A1Y6BA33)
  (4R,5S)-dethiobiotin + (sulfur carrier)-SH + 2 reduced [2Fe-2S]-[ferredoxin] + 2 S-adenosyl-L-methionine = (sulfur carrier)-H + biotin + 2 5'-deoxyadenosine + 2 L-methionine + 2 oxidized [2Fe-2S]-[ferredoxin] [RHEA:22060]

Not placed at a step:
Member: malonyl-[acyl-carrier protein] O-methyltransferase (EC 2.1.1.197). Genes: bioC (SAMN02745746_00183, A0A1Y6B6N1)
  malonyl-[ACP] + S-adenosyl-L-methionine = malonyl-[ACP] methyl ester + S-adenosyl-L-homocysteine [RHEA:17105]
Member: 8-amino-7-oxononanoate synthase (EC 2.3.1.47). Genes: bioF (SAMN02745746_00187, A0A1Y6BAN3)
  6-carboxyhexanoyl-[ACP] + L-alanine + H(+) = (8S)-8-amino-7-oxononanoate + holo-[ACP] + CO2 [RHEA:42288]
Member: pimeloyl-[acyl-carrier protein] methyl ester esterase (EC 3.1.1.85). Genes: bioH (SAMN02745746_00184, A0A1Y6B6Z5)
  6-carboxyhexanoyl-[ACP] methyl ester + H2O = 6-carboxyhexanoyl-[ACP] + methanol + H(+) [RHEA:42700]
